Organism: Volvox carteri
Source: VcarteriCyc enzyme list, placed on PMN pathways by enzyme name (computationally predicted pathway/genome database)

Reaction steps:
1. H2O + β-D-fructose 2,6-bisphosphate => phosphate + β-D-fructofuranose 6-phosphate (EC 3.1.3.46)
   enzyme: fructose-2,6-bisphosphatase, encoded by Vocar.0015s0280, Vocar.0032s0044, Vocar.0052s0039
   follows step 2
2. β-D-fructofuranose 6-phosphate + ATP => H+ + β-D-fructose 2,6-bisphosphate + ADP (EC 2.7.1.105)
   enzyme: fructose-6P, 2 kinase, encoded by Vocar.0032s0044, Vocar.0052s0039

Genes (3): Vocar.0015s0280, Vocar.0032s0044, Vocar.0052s0039

Pathway name: fructose 2,6-bisphosphate biosynthesis

Identifier: PWY66-423
Pathway class: Metabolic Regulator Biosynthesis
Evidence in the reference record: computational

Summary (from the reference record of this pathway):
General Background Fructose-2,6-bisphosphate is a potent allosteric regulator with dual simultaneous functions. It is an activator of phosphofructokinase and an inhibitor of fructose-1,6-bisphosphatase, the key rate-limiting enzymes of glycolysis and gluconeogenesis, respectively [PMID 1657152, 8393580, 7574501]. In plants β-D-fructose 2,6-bisphosphate is a key regulator of primary carbohydrate metabolism in photosynthetic tissues [PMID 10899575]. An increased concentration of intracellular β-D-fructose 2,6-bisphosphate increases glycolytic flux, while at low concentrations of the metabolite, there is a net increase in gluconeogenic flux [PMID 12379646]. The metabolic role of β-D-fructose 2,6-bisphosphate has great potential for therapeutic intervention in type II diabetes [PMID 11165514]. About this Pathway Mammals and plants have bifunctional 6-phosphofructo-2-kinase/fructose-2,6-bisphosphatases (PFK/FBPases) that catalyze both the synthesis and degradation of β-D-fructose 2,6-bisphosphate due to two independent catalytic domains in a single polypeptide chain. The kinase domain is localized within the amino-terminal part of the enzyme, and the bisphosphatase domain is in the carboxy-terminal region [PMID 16839880].TIGAR, a novel p53-inducible protein, only catalyzes the dephosphorylation of β-D-fructose 2,6-bisphosphate. In fungi two different enzymes catalyze the two functions. It has been suggested that the primary role of the enzyme is protection against oxidative stress [PMID 16839880]. It increases flux through gluconeogenesis, which increases the isomerization of β-D-fructofuranose 6-phosphate to D-glucopyranose 6-phosphate. The latter metabolite is diverted into the pentose phosphate pathway resulting in the generation of NADPH required for glutathione-peroxide redox reactions and glutathione-glutaredoxin redox reactions and production of glutathione, an important anti-oxidant.
